Organism: Frischella perrara. Proteins placed by automatic annotation (unreviewed entries).

Sub-pathway: AMP from ADP
Step 1 of 1: adenylate kinase (EC 2.7.4.3). Genes: adk (FPB0191_02096, A0A0A7S9E1)
  AMP + ATP = 2 ADP [RHEA:12973]

Sub-pathway: AMP from adenine
Step 1 of 1: adenine phosphoribosyltransferase (EC 2.4.2.7). Genes: apt (FPB0191_01236, A0A0A7S0J2)
  AMP + diphosphate = 5-phospho-alpha-D-ribose 1-diphosphate + adenine [RHEA:16609]

Pathway: AMP biosynthesis via salvage pathway (purine metabolism) in Frischella perrara.
